GDP-alpha-D-mannose biosynthesis in Penicillium solitum

Class: Nucleotide-sugar biosynthesis. Proteins placed by automatic annotation (unreviewed entries).

Sub-pathway: alpha-D-mannose 1-phosphate from D-fructose 6-phosphate
Step 1 of 2: mannose-6-phosphate isomerase (EC 5.3.1.8). Genes: PENSOL_c021G11468 (A0A1V6R1F4), PENSOL_c002G02038 (A0A1V6RLV2)
  D-mannose 6-phosphate = D-fructose 6-phosphate [RHEA:12356]
Step 2 of 2: phosphomannomutase (EC 5.4.2.8). Genes: PENSOL_c012G07836 (A0A1V6R7D1)
  alpha-D-mannose 1-phosphate = D-mannose 6-phosphate [RHEA:11140]

Sub-pathway: GDP-alpha-D-mannose from alpha-D-mannose 1-phosphate (GTP route)
Step 1 of 1: mannose-1-phosphate guanylyltransferase (EC 2.7.7.13). Genes: PENSOL_c057G09443 (A0A1V6QPR5)
  alpha-D-mannose 1-phosphate + GTP + H(+) = GDP-alpha-D-mannose + diphosphate [RHEA:15229]
